Organism: Ricinus communis
Source: PlantRegMap
Method: promoter scan with the factor's binding motif, no further support

Genes with the motif in their promoter (400):
27380.t000003, 27386.t000008, 27442.t000002, 27446.t000004, 27471.t000003, 27471.t000012, 27472.t000011, 27472.t000020, 27497.t000002, 27509.t000002, 27530.t000005, 27542.t000001, 27561.t000014, 27568.t000007, 27571.t000002, 27652.t000002, 27692.t000001, 27719.t000003, 27739.t000001, 27762.t000001, 27777.t000001, 27800.t000002, 27835.t000001, 27837.t000006, 27839.t000004,
27880.t000001, 27880.t000002, 27880.t000003, 27893.t000010, 27935.t000002, 28003.t000001, 28067.t000005, 28124.t000009, 28166.t000024, 28166.t000054, 28180.t000017, 28202.t000006, 28226.t000012, 28226.t000044, 28281.t000009, 28460.t000003, 28470.t000014, 28580.t000003, 28603.t000009, 28629.t000028, 28629.t000029, 28644.t000011, 28644.t000049, 28670.t000002, 28752.t000008,
28791.t000001, 28791.t000002, 28791.t000003, 28858.t000002, 28973.t000001, 29044.t000002, 29060.t000001, 29060.t000002, 29070.t000004, 29126.t000002, 29129.t000002, 29154.t000011, 29164.t000001, 29212.t000003, 29264.t000001, 29271.t000003, 29340.t000001, 29404.t000002, 29404.t000003, 29426.t000001, 29443.t000007, 29475.t000003, 29568.t000004, 29581.t000005, 29596.t000034,
29607.t000010, 29612.t000005, 29613.t000020, 29619.t000004, 29626.t000004, 29626.t000005, 29629.t000034, 29629.t000039, 29630.t000039, 29636.t000001, 29638.t000020, 29641.t000025, 29660.t000031, 29661.t000051, 29662.t000010, 29669.t000011, 29680.t000041, 29682.t000009, 29687.t000006, 29689.t000004, 29700.t000014, 29703.t000007, 29703.t000008, 29706.t000034, 29709.t000061,
29719.t000021, 29724.t000045, 29726.t000011, 29726.t000041, 29726.t000042, 29726.t000047, 29726.t000190, 29726.t000207, 29732.t000016, 29736.t000064, 29736.t000094, 29737.t000043, 29737.t000050, 29739.t000066, 29742.t000032, 29743.t000006, 29757.t000032, 29785.t000037, 29788.t000001, 29790.t000040, 29791.t000004, 29794.t000081, 29794.t000183, 29799.t000025, 29804.t000012,
29804.t000018, 29806.t000029, 29815.t000007, 29816.t000026, 29822.t000147, 29835.t000027, 29836.t000001, 29841.t000004, 29841.t000013, 29841.t000061, 29841.t000102, 29841.t000147, 29842.t000115, 29844.t000059, 29844.t000076, 29848.t000117, 29848.t000119, 29848.t000180, 29851.t000001, 29851.t000078, 29863.t000064, 29863.t000071, 29864.t000016, 29864.t000078, 29868.t000016,
29869.t000023, 29881.t000005, 29883.t000022, 29883.t000070, 29884.t000006, 29884.t000008, 29885.t000005, 29901.t000013, 29903.t000001, 29904.t000017, 29904.t000058, 29904.t000100, 29904.t000116, 29908.t000055, 29908.t000115, 29908.t000222, 29912.t000300, 29913.t000006, 29917.t000010, 29917.t000023, 29917.t000056, 29917.t000092, 29923.t000021, 29929.t000002, 29929.t000119,
29929.t000134, 29929.t000141, 29932.t000008, 29932.t000010, 29933.t000008, 29933.t000025, 29933.t000026, 29962.t000003, 29973.t000007, 29990.t000005, 29991.t000026, 29991.t000041, 30024.t000050, 30025.t000024, 30032.t000002, 30041.t000002, 30041.t000003, 30054.t000021, 30054.t000031, 30055.t000041, 30055.t000042, 30059.t000012, 30059.t000015, 30068.t000023, 30068.t000088,
30072.t000008, 30075.t000036, 30076.t000112, 30076.t000207, 30076.t000270, 30098.t000010, 30099.t000018, 30101.t000012, 30106.t000035, 30110.t000014, 30128.t000106, 30128.t000366, 30128.t000386, 30128.t000491, 30129.t000014, 30129.t000022, 30131.t000233, 30131.t000273, 30131.t000403, 30131.t000419, 30133.t000007, 30138.t000166, 30138.t000171, 30143.t000035, 30146.t000078,
30146.t000184, 30147.t000219, 30147.t000432, 30147.t000522, 30147.t000584, 30147.t000606, 30147.t000744, 30147.t000789, 30147.t000790, 30147.t000799, 30148.t000016, 30150.t000003, 30156.t000015, 30156.t000050, 30162.t000050, 30169.t000196, 30170.t000005, 30170.t000051, 30170.t000223, 30170.t000263, 30170.t000378, 30170.t000427, 30170.t000428, 30170.t000525, 30170.t000558,
30170.t000575, 30170.t000667, 30170.t000676, 30170.t000700, 30170.t000712, 30170.t000767, 30174.t000011, 30174.t000057, 30174.t000065, 30174.t000110, 30174.t000191, 30174.t000363, 30178.t000005, 30189.t000028, 30189.t000034, 30190.t000065, 30190.t000088, 30190.t000126, 30190.t000223, 30190.t000359, 30190.t000440, 30190.t000484, 30190.t000518, 30190.t000519, 30190.t000581,
30193.t000008, 30193.t000010, 30205.t000020, 30226.t000034, 30284.t000001, 30310.t000002, 30374.t000001, 30374.t000002, 30506.t000002, 30592.t000001, 30607.t000001, 30610.t000001, 30628.t000002, 30712.t000001, 30712.t000002, 30715.t000001, 30753.t000001, 30773.t000002, 30853.t000001, 30976.t000002, 31083.t000002, 31101.t000001, 31127.t000001, 31135.t000001, 31136.t000002,
31136.t000003, 31192.t000001, 31193.t000001, 31236.t000002, 31328.t000001, 31334.t000002, 31438.t000002, 31461.t000001, 31561.t000002, 31711.t000002, 32616.t000001, 32742.t000002, 32761.t000001, 32769.t000001, 32846.t000001, 33005.t000002, 33092.t000002, 33651.t000001, 33674.t000001, 33804.t000001, 33823.t000001, 33823.t000002, 33987.t000001, 34009.t000001, 34009.t000002,
34009.t000003, 34064.t000001, 34462.t000001, 34462.t000002, 34734.t000001, 34734.t000003, 34735.t000002, 34823.t000002, 34920.t000002, 34920.t000003, 35096.t000001, 35096.t000002, 35149.t000001, 35261.t000002, 35316.t000001, 35328.t000001, 35358.t000001, 35512.t000001, 35819.t000003, 36406.t000002, 36891.t000001, 37353.t000002, 37812.t000005, 38207.t000001, 40643.t000001,
40709.t000002, 42091.t000002, 42929.t000001, 42993.t000002, 42993.t000003, 43220.t000001, 43328.t000001, 44777.t000002, 44918.t000001, 44932.t000001, 44932.t000002, 45299.t000001, 45299.t000002, 45385.t000001, 45650.t000001, 45925.t000001, 45925.t000002, 46351.t000001, 46450.t000002, 47514.t000001, 47825.t000001, 48823.t000001, 49549.t000001, 49549.t000002, 49549.t000003,
50477.t000001, 50802.t000001, 50975.t000001, 50997.t000001, 51811.t000001, 52054.t000001, 52283.t000002, 52719.t000001, 52783.t000002, 53229.t000001, 53986.t000001, 54113.t000004, 55625.t000001, 55970.t000001, 55994.t000001, 55994.t000002, 57154.t000001, 58219.t000001, 58219.t000002, 58237.t000002, 59466.t000002, 59570.t000001, 59848.t000002, 60473.t000001, 60495.t000001

Regulon: 30170.t000411 targets
